Nitrate reduction (assimilation) in Aliarcobacter vitoriensis

Class: Nitrogen metabolism. Proteins placed by automatic annotation (unreviewed entries).

Member: nitrite reductase (cytochrome; ammonia-forming) (EC 1.7.2.2). Genes: CRU91_05990 (A0A366MUR9)
  6 Fe(III)-[cytochrome c] + NH4(+) + 2 H2O = 6 Fe(II)-[cytochrome c] + nitrite + 8 H(+) [RHEA:13089]
